One subsystem of EMBL GEMs Sphaerochaeta pleomorpha str Grapes, a genome-scale metabolic model of Sphaerochaeta pleomorpha str Grapes: 87 reactions and 56 genes.
The model file names no subsystems; reactions are grouped by the subsystem or pathway that their identifiers have in BiGG, VMH, KEGG or MetaCyc, so a group may be only a fragment of its pathway.

reaction | equation | compartment | EC | gene rule | PMID
4-aminobenzoate synthase | 4-amino-4-deoxychorismate -> 4-Aminobenzoate + H+ + Pyruvate | cytosol | 4.1.3.38 | WP_014269795.1 | -
Dihydropteroate synthase | 4-Aminobenzoate + 6-hydroxymethyl-dihydropterin pyrophosphate -> Dihydropteroate + Diphosphate | cytosol | 2.5.1.15 | WP_041385010.1 | -
Dihydrofolate synthase | ATP + Dihydropteroate + L-Glutamate -> ADP + 7,8-Dihydrofolate + H+ + Phosphate | cytosol | 6.3.2.17 | WP_014271821.1 | -
Dihydrofolate reductase | 7,8-Dihydrofolate + H+ + NADPH <-> NADP+ + 5,6,7,8-Tetrahydrofolate | cytosol | 1.5.1.3 | - | -
Aspartate 1-decarboxylase | L-Aspartate + H+ -> Beta-Alanine + CO2 | cytosol | 4.1.1.15 | WP_014268929.1 | -
Pantothenate synthase | Beta-Alanine + ATP + (R)-Pantoate -> AMP + H+ + (R)-Pantothenate + Diphosphate | cytosol | 6.3.2.1 | - | -
Pantothenate kinase | ATP + (R)-Pantothenate -> D-4'-Phosphopantothenate + ADP + H+ | cytosol | 2.7.1.33 | WP_014269228.1 or WP_041385425.1 | -
Biotin synthase | Dethiobiotin + 2 Sulfur <-> Biotin + Hydrogen sulfide | cytosol | 2.8.1.6 | - | -
Cobinamide adenyltransferase | ATP + Cobinamide + H+ <-> Adenosyl cobinamide + Inorganic triphosphate | cytosol | 2.5.1.17 | WP_014271585.1 | -
Cob(I)alamin adenosyltransferase | ATP + Cob(I)alamin + H+ <-> Adenosylcobalamin + Inorganic triphosphate | cytosol | 2.5.1.17 | WP_014271585.1 | -
Cobinamide adenyltransferase | ATP + Cobinamide + H2O -> Adenosyl cobinamide + Phosphate + Diphosphate | cytosol | - | WP_014271585.1 | -
Cob(I)alamin adenosyltransferase | ATP + Cob(I)alamin + H2O -> Adenosylcobalamin + Phosphate + Diphosphate | cytosol | 2.5.1.17 | WP_014271585.1 | -
1-Deoxy-D-xylulose kinase | ATP + 1-deoxy-D-xylulose -> ADP + 1-deoxy-D-xylulose 5-phosphate + H+ | cytosol | 2.7.1 | WP_014270977.1 | -
1-deoxy-D-xylulose reductoisomerase | 1-deoxy-D-xylulose 5-phosphate + H+ + NADPH -> 2-C-methyl-D-erythritol 4-phosphate + NADP+ | cytosol | 1.1.1.267 | WP_014269339.1 | -
2-C-methyl-D-erythritol 4-phosphate cytidylyltransferase | 2-C-methyl-D-erythritol 4-phosphate + CTP + H+ -> 4-(cytidine 5'-diphospho)-2-C-methyl-D-erythritol + Diphosphate | cytosol | 2.7.7.60 | WP_014269908.1 or WP_014270224.1 | -
4-(cytidine 5'-diphospho)-2-C-methyl-D-erythritol kinase | 4-(cytidine 5'-diphospho)-2-C-methyl-D-erythritol + ATP -> 2-phospho-4-(cytidine 5'-diphospho)-2-C-methyl-D-erythritol + ADP + H+ | cytosol | 2.7.1.148 | WP_014271605.1 | -
2-C-methyl-D-erythritol 2,4-cyclodiphosphate synthase | 2-phospho-4-(cytidine 5'-diphospho)-2-C-methyl-D-erythritol -> 2-C-methyl-D-erythritol 2,4-cyclodiphosphate + CMP | cytosol | 4.6.1.12 | WP_014269909.1 | -
2C-methyl-D-erythritol 2,4 cyclodiphosphate dehydratase | 2-C-methyl-D-erythritol 2,4-cyclodiphosphate + NADH -> 1-hydroxy-2-methyl-2-(E)-butenyl 4-diphosphate + H2O + NAD+ | cytosol | - | WP_014269058.1 | -
1-hydroxy-2-methyl-2-(E)-butenyl 4-diphosphate reductase (dmpp) | H+ + 1-hydroxy-2-methyl-2-(E)-butenyl 4-diphosphate + NADH -> Dimethylallyl diphosphate + H2O + NAD+ | cytosol | 1.17.1.2 | WP_014269135.1 | -
Dimethylallyltranstransferase | Dimethylallyl diphosphate + Isopentenyl diphosphate -> Geranyl diphosphate + Diphosphate | cytosol | 2.5.1.1 | WP_014271814.1 | -
Geranyltranstransferase | Geranyl diphosphate + Isopentenyl diphosphate -> Farnesyl diphosphate + Diphosphate | cytosol | 2.5.1.10 | WP_014271814.1 | -
Octaprenyl pyrophosphate synthase | Farnesyl diphosphate + 5 Isopentenyl diphosphate -> All-trans-Octaprenyl diphosphate + 5 Diphosphate | cytosol | 2.5.1.90 | - | -
1,4-dihydroxy-2-naphthoate octaprenyltransferase | 1,4-Dihydroxy-2-naphthoate + H+ + All-trans-Octaprenyl diphosphate -> 2-Demethylmenaquinol 8 + CO2 + Diphosphate | cytosol | 2.5.1.74 | WP_014269494.1 and WP_014269495.1 | -
S-adenosylmethione:2-demthylmenaquinole methyltransferase (menaquinone 8) | 2-Demethylmenaquinol 8 + S-Adenosyl-L-methionine -> S-Adenosyl-L-homocysteine + H+ + Menaquinol 8 | cytosol | 2.1.1.163 | - | -
Undecaprenyl diphosphate synthase | Farnesyl diphosphate + 8 Isopentenyl diphosphate -> 8 Diphosphate + Undecaprenyl diphosphate | cytosol | 2.5.1, 2.5.1.31, 2.5.1. | WP_014269337.1 | -
Isopentenyl-diphosphate D-isomerase | Isopentenyl diphosphate <-> Dimethylallyl diphosphate | cytosol | 5.3.3.2 | WP_014270933.1 | -
1-hydroxy-2-methyl-2-(E)-butenyl 4-diphosphate reductase (ipdp) | H+ + 1-hydroxy-2-methyl-2-(E)-butenyl 4-diphosphate + NADH -> H2O + Isopentenyl diphosphate + NAD+ | cytosol | 1.17.1.2 | WP_014269135.1 or WP_014270714.1 | -
Pyridoxine 5'-phosphate synthase | 1-deoxy-D-xylulose 5-phosphate + NAD+ + O-Phospho-4-hydroxy-L-threonine -> CO2 + H+ + 2 H2O + NADH + Pyridoxine 5'-phosphate + Phosphate | cytosol | - | WP_014271679.1 | -
Pyridoxine 5-phosphate phosphatase | H2O + Pyridoxine 5'-phosphate -> Phosphate + Pyridoxine | cytosol | 3.1.3.74 | WP_041384740.1 | -
Pyridoxine kinase | ATP + Pyridoxine -> ADP + H+ + Pyridoxine 5'-phosphate | cytosol | 2.7.1.35 | WP_014271356.1 | -
Erythrose 4-phosphate dehydrogenase | D-Erythrose 4-phosphate + H2O + NAD+ <-> 4-Phospho-D-erythronate + 2 H+ + NADH | cytosol | 1.2.1.72 | WP_014269065.1 | -
Erythronate 4-phosphate (4per) dehydrogenase | 4-Phospho-D-erythronate + NAD+ <-> H+ + NADH + 2-Oxo-3-hydroxy-4-phosphobutanoate | cytosol | 1.1.1.290 | - | -
O-Phospho-4-hydroxy-L-threonine:2-oxoglutarate aminotransferase | L-Glutamate + 2-Oxo-3-hydroxy-4-phosphobutanoate <-> 2-Oxoglutarate + O-Phospho-4-hydroxy-L-threonine | cytosol | 2.6.1.52 | WP_014268840.1 | -
4-Hydroxy-L-threonine synthase | H2O + O-Phospho-4-hydroxy-L-threonine -> 4-Hydroxy-L-threonine + Phosphate | cytosol | 4.2.3.1 | WP_014268751.1 | -
4-Hydroxy-L-threonine kinase | 4-Hydroxy-L-threonine + ATP -> ADP + H+ + O-Phospho-4-hydroxy-L-threonine | cytosol | 2.7.1 | - | -
GDP diphosphokinase | ATP + GDP -> AMP + H+ + Guanosine 3',5'-bis(diphosphate) | cytosol | 2.7.6.5 | WP_014271336.1 | -
Guanosine-3',5'-bis(diphosphate) 3'-diphosphatase | H2O + Guanosine 3',5'-bis(diphosphate) -> GDP + Diphosphate | cytosol | 3.1.7.2 | WP_014271336.1 | -
Glutathione oxidoreductase | Oxidized glutathione + H+ + NADPH <-> 2 Reduced glutathione + NADP+ | cytosol | 1.8.1.7 | - | -
Glutathione hydralase (periplasmic) | Reduced glutathione + H2O -> Cys-Gly + L-Glutamate | periplasm | 3.4.19, 3.4.19.13 | - | -
GTP cyclohydrolase I | GTP + H2O -> 2-Amino-4-hydroxy-6-(erythro-1,2,3-trihydroxypropyl)dihydropteridine triphosphate + Formate + H+ | cytosol | 3.5.4.16 | WP_014269665.1 | -
Dihydroneopterin triphosphate pyrophosphatase | 2-Amino-4-hydroxy-6-(erythro-1,2,3-trihydroxypropyl)dihydropteridine triphosphate + H2O -> Dihydroneopterin monophosphate + H+ + Diphosphate | cytosol | 3.6.1.67 | WP_014269530.1 or WP_014270051.1 or WP_014270910.1 | -
Dihydroneopterin monophosphate dephosphorylase | Dihydroneopterin monophosphate + H2O -> Dihydroneopterin + Phosphate | cytosol | 3.6.1.- | WP_014269225.1 or WP_014270585.1 or WP_014270910.1 | -
Dihydroneopterin aldolase reversible | Dihydroneopterin <-> 6-hydroxymethyl dihydropterin + Glycolaldehyde | cytosol | 4.1.2.25 | - | -
6-hydroxymethyl-dihydropterin pyrophosphokinase | 6-hydroxymethyl dihydropterin + ATP -> 6-hydroxymethyl-dihydropterin pyrophosphate + AMP + H+ | cytosol | 2.7.6.3 | WP_014269669.1 | -
GTP diphosphokinase | ATP + GTP -> AMP + Guanosine 3'-diphosphate 5'-triphosphate + H+ | cytosol | 2.7.6.5 | WP_014271336.1 | -
Guanosine 3'-diphosphate 5'-triphosphate 3'-diphosphatase | Guanosine 3'-diphosphate 5'-triphosphate + H2O -> GTP + Diphosphate | cytosol | 3.1.7.2 | WP_014271336.1 | -
Isochorismate synthase | Chorismate <-> Isochorismate | cytosol | 5.4.4.2 | - | -
Lipoate-ATP adenylate transferase | ATP + Lipoate -> Lipoyl-AMP + Diphosphate | cytosol | 2.7.7.63 | WP_014269905.1 | -
Lipoyl-adenylate protein ligase | Lipoyl-AMP -> AMP + Lipoate (protein bound) | cytosol | - | WP_014269905.1 | -
3-methyl-2-oxobutanoate hydroxymethyltransferase | 3-Methyl-2-oxobutanoate + H2O + 5,10-Methylenetetrahydrofolate -> 2-Dehydropantoate + 5,6,7,8-Tetrahydrofolate | cytosol | 2.1.2.11 | - | -
2-dehydropantoate 2-reductase | 2-Dehydropantoate + H+ + NADPH -> NADP+ + (R)-Pantoate | cytosol | 1.1.1.169 | WP_014269713.1 or WP_014269920.1 or WP_014270945.1 | -
NAD diphosphatase | H2O + NAD+ -> AMP + 2 H+ + NMN | cytosol | 3.6.1.9 | WP_014270698.1 | -
Nicotinamide-nucleotide adenylyltransferase | ATP + H+ + NMN -> NAD+ + Diphosphate | cytosol | 2.7.7.18 | WP_014270585.1 | -
NAD kinase | ATP + NAD+ -> ADP + H+ + NADP+ | cytosol | 2.7.1.23 | WP_014269302.1 | -
NAD synthase (nh3) | ATP + Deamino-NAD+ + Ammonium -> AMP + H+ + NAD+ + Diphosphate | cytosol | 6.3.1.5 | WP_014269864.1 | -
Nicotinamidase | H2O + Nicotinamide -> Nicotinate + Ammonium | cytosol | 3.5.1.19 | WP_014268788.1 | -
Nicotinic acid mononucleotide pyrophosphorylase | ATP + H2O + Nicotinate + 5-Phospho-alpha-D-ribose 1-diphosphate -> ADP + Nicotinate D-ribonucleotide + Phosphate + Diphosphate | cytosol | 6.3.4.21 | WP_014271780.1 | -
Octanoate non-lipoylated apo domain ligase | ATP + H+ + Octanoate (n-C8:0) -> AMP + Octanoate (protein bound) + Diphosphate | cytosol | - | WP_014269905.1 | -
Lipoate synthase | [4Fe-4S] iron-sulfur cluster + 2 S-Adenosyl-L-methionine + H+ + NAD+ + Octanoate (protein bound) -> [2Fe-2S] iron-sulfur cluster + 2 5'-Deoxyadenosine + 2 Fe2+ + Lipoate (protein bound) + 2 L-Methionine + NADH | cytosol | - | - | -
Biotin synthase | [2Fe-2S] iron-sulfur cluster + S-Adenosyl-L-methionine + Dethiobiotin -> [2Fe-1S] desulfurated iron-sulfur cluster + Biotin + 5'-Deoxyadenosine + H+ + L-Methionine | cytosol | - | - | -
ISC [2Fe-2S] regeneration | [2Fe-1S] desulfurated iron-sulfur cluster + IscS with bound sulfur + IscU scaffold protein -> 4 H+ + IscS sulfur acceptor protein + IscU with bound [2Fe-2S] cluster | cytosol | - | WP_014270812.1 and WP_014270813.1 | -
ISC Cysteine desulfuration | L-Cysteine + IscS sulfur acceptor protein -> L-Alanine + IscS with bound sulfur | cytosol | - | WP_014269181.1 or WP_014270812.1 | -
Alanine transaminase | L-Alanine + Pyridoxal 5'-phosphate -> Pyridoxamine 5'-phosphate + Pyruvate | cytosol | - | WP_014271207.1 | -
Hypothetical enyme | H2O + Pyridoxamine 5'-phosphate -> Phosphate + Pyridoxamine | cytosol | 3.1.3.74 | - | -
Pyridoxamine kinase | ATP + Pyridoxamine -> ADP + H+ + Pyridoxamine 5'-phosphate | cytosol | 2.7.1.35 | WP_014271356.1 | -
Pyridoxamine 5'-phosphate oxidase | H2O + O2 + Pyridoxamine 5'-phosphate -> Hydrogen peroxide + Ammonium + Pyridoxal 5'-phosphate | cytosol | 1.4.3.5 | - | -
D-alanine transaminase | D-Alanine + Pyridoxal 5'-phosphate -> Pyridoxamine 5'-phosphate + Pyruvate | cytosol | - | WP_014271207.1 | -
Pyridoxal 5-phosphate phosphatase | H2O + Pyridoxal 5'-phosphate -> Phosphate + Pyridoxal | cytosol | 3.1.3.74 | WP_014269701.1 or WP_041384740.1 | -
Pyridoxal kinase | ATP + Pyridoxal -> ADP + H+ + Pyridoxal 5'-phosphate | cytosol | 2.7.1.35 | WP_014271356.1 | -
ISC [2Fe-2S] Synthesis II | FADH2 + 2 Fe2+ + 2 IscS with bound sulfur + IscU with bound [2Fe-2S] cluster -> FAD + 6 H+ + 2 IscS sulfur acceptor protein + IscU with two bound [2Fe-2S] clusters | cytosol | - | WP_014270812.1 and WP_014270813.1 | -
ISC [4Fe-4S] Reduction | FADH2 + 2 H+ + IscU with two bound [2Fe-2S] clusters -> FAD + IscU with bound [4Fe-4S] cluster | cytosol | - | WP_014270812.1 and WP_014270813.1 | -
ISC [4Fe-4S] Transfer | 4 H+ + IscU with bound [4Fe-4S] cluster -> [4Fe-4S] iron-sulfur cluster + IscU scaffold protein | cytosol | - | WP_014270812.1 and WP_014270813.1 | -
ISC [2Fe-2S] Transfer | 4 H+ + IscU with bound [2Fe-2S] cluster -> [2Fe-2S] iron-sulfur cluster + IscU scaffold protein | cytosol | - | WP_014270812.1 and WP_014270813.1 | -
5'-deoxyadenosine nuclosidase | 5'-Deoxyadenosine + H2O -> 5'-deoxyribose + Adenine | cytosol | - | - | -
Phosphopantothenoylcysteine decarboxylase | N-((R)-4-Phosphopantothenoyl)-L-cysteine + H+ -> CO2 + Pantetheine 4'-phosphate | cytosol | 4.1.1.36 | - | -
Pantetheine-phosphate adenylyltransferase | ATP + H+ + Pantetheine 4'-phosphate -> Dephospho-CoA + Diphosphate | cytosol | 2.7.7.3 | WP_014269197.1 | -
Dephospho-CoA kinase | ATP + Dephospho-CoA -> ADP + CoA + H+ | cytosol | 2.7.1.24 | WP_014269858.1 | -
Riboflavin kinase | ATP + Riboflavin -> ADP + FMN + H+ | cytosol | 2.7.1.26 | WP_014269119.1 | -
FMN adenylyltransferase | ATP + FMN + H+ -> FAD + Diphosphate | cytosol | 2.7.7.2 | WP_014269119.1 | -
FMN reductase | FMN + H+ + NADH -> Reduced FMN + NAD+ | cytosol | 1.5.1.42 | WP_014270915.1 | -
Ribosylnicotinamide kinase | ATP + N Ribosylnicotinamide C11H15N2O5 -> ADP + H+ + NMN | cytosol | 2.7.1.22 | WP_014270466.1 | -
O-succinylbenzoate-CoA synthase | 2-Succinyl-6-hydroxy-2,4-cyclohexadiene-1-carboxylate -> H2O + O-Succinylbenzoate | cytosol | 4.2.1.113 | WP_014269235.1 | -
O-succinylbenzoate-CoA ligase | ATP + CoA + O-Succinylbenzoate -> AMP + Diphosphate + O-Succinylbenzoyl-CoA | cytosol | 6.2.1.26 | - | -
1,4-dihydroxy-2-napthoyl-CoA synthase | H+ + O-Succinylbenzoyl-CoA -> 1,4-dihydroxy-2-napthoyl-CoA + H2O | cytosol | - | - | -
1,4-dihydroxy-2-napthoyl-CoA thioesterase | 1,4-dihydroxy-2-napthoyl-CoA + H2O -> CoA + 1,4-Dihydroxy-2-naphthoate + H+ | cytosol | - | WP_014269449.1 | -
Thiamine kinase | ATP + Thiamin -> ADP + H+ + Thiamin monophosphate | cytosol | 2.7.1.89 | - | -
Thiamine-phosphate kinase | ATP + Thiamin monophosphate -> ADP + Thiamine diphosphate | cytosol | 2.7.4.16 | - | -

Genes: WP_014268751.1, WP_014269795.1, WP_014271207.1, WP_014268929.1, WP_014271585.1, WP_014271605.1, WP_014271821.1, WP_014269494.1, WP_014269495.1, WP_014269449.1, WP_041385010.1, WP_014271814.1, WP_014269135.1, WP_014269225.1, WP_014270585.1, WP_014270910.1, WP_014269530.1, WP_014270051.1, WP_014269858.1, WP_014269713.1, WP_014269920.1, WP_014270945.1, WP_014269339.1, WP_014270977.1, WP_014269065.1, WP_014269119.1, WP_014270915.1, WP_014271336.1, WP_014269665.1, WP_014269669.1, WP_014270812.1, WP_014270813.1, WP_014269181.1, WP_014270933.1, WP_014270714.1, WP_014269905.1, WP_014269058.1, WP_014269909.1, WP_014269908.1, WP_014270224.1, WP_014270698.1, WP_014269302.1, WP_014269864.1, WP_014271780.1, WP_014268788.1, WP_014268840.1, WP_014271679.1, WP_041384740.1, WP_014269228.1, WP_041385425.1, WP_014269197.1, WP_014271356.1, WP_014269701.1, WP_014270466.1, WP_014269235.1, WP_014269337.1

Subsystem: Cofactor and Prosthetic Group Biosynthesis